Pathway figure: a) Synthesis of 1‐EtOH from 1 and its reaction with DETP
Paper: From Plastic Waste to Pharmaceutical Precursors: PET Upcycling Through Ruthenium Catalyzed Semi‐Hydrogenation. Pavel S. Kulyabin, et al. Angew Chem Int Ed Engl. 2025 Dec 18;65(5). PMC12850997, S1

Caption: a) Synthesis of 1‐EtOH from 1 and its reaction with DETP. EHMB – ethyl 4‐(hydroxymethyl)benzoate. b) Reaction of 1‐EtOH with EHMB. DETP – diethyl terephthalate, r.t. – room temperature. c) Proposed general pathway for the transformation of PET to EHMB
